Pyruvate fermentation in Photorhabdus australis subsp. thailandensis

Class: Fermentation. Proteins placed by automatic annotation (unreviewed entries).

Sub-pathway: formate from pyruvate
Step 1 of 1: formate C-acetyltransferase (EC 2.3.1.54). Genes: pflB (Ppb6_03045, A0A1C0U1V9)
  formate + acetyl-CoA = pyruvate + CoA [RHEA:11844]
